MapMan bin: Clade-specific metabolism > Brassicaceae > glucosinolate biosynthesis > methylthioalkylmalate isomerase heterodimer > small subunit
Species: Saccharum spontaneum
Database: MapMan bin assignment (PLAZA 5.0)
Identifier: 30.1.1.3.2
Parent bin: Clade-specific metabolism > Brassicaceae > glucosinolate biosynthesis > methylthioalkylmalate isomerase heterodimer

Genes assigned to this bin (2):
- Sspon.04G0023960-2D
- Sspon.04G0023960-1B
